Organism: Arabidopsis thaliana
Source: PlantRegMap
Method: promoter motif matches that lie in conserved elements or pass the FunTFBS conservation filter

Targets with a functional binding site (FunTFBS) (2):
AT5G03310, AT5G44585

Targets with a motif in a conserved element (93):
2-Cys Prx B, ABCF1, ACR7, AFP1, ARP4, ASN1, AT1G03022, AT1G03320, AT1G07870, AT1G11780, AT1G14890, AT1G15470, AT1G16170, AT1G19115, AT1G21340, AT1G27470, AT1G28281, AT1G29140, AT1G52220, AT1G69050, AT1G73580, AT1G74780, AT1G75170, AT1G76010, AT2G15780,
AT2G20920, AT2G26135, AT2G27980, AT2G29263, AT2G33180, AT2G38350, AT2G46150, AT3G06950, AT3G20280, AT3G24030, AT3G46340, AT3G46540, AT3G50340, AT3G52440, AT3G56020, AT3G61770, AT4G15670, AT4G16580, AT4G19860, AT4G21920, AT4G22650, AT4G26095, AT4G30660, AT4G35030, AT4G36770,
AT4G37895, AT4G39615, AT5G06280, AT5G08010, AT5G16870, AT5G16880, AT5G24130, AT5G47635, AT5G47920, AT5G56590, AT5G65250, ATMG00570, BT4, Cand3, CRSH, DREB19, ECA2, EER4, EMB3143, FHIT, HVT1, IPK2a, IQD5, KNAT4, MKK6,
MLO13, MTM2, MYC2, NHX8, NPG1, ORA59, PCB2, PDX1.1, PID2, PRA1.E, PSAH2, RPL3P, RTFL11, SLO1, SPDS2, TZP, UGT74F2, XCT

Regulon: SPL12 targets
Transcription factor gene: AT3G60030
Family: SBP
Product: squamosa promoter-binding protein-like 12
